Riboflavin biosynthesis in Nonomuraea longispora

Class: Cofactor biosynthesis. Proteins placed by automatic annotation (unreviewed entries).

Sub-pathway: 2-hydroxy-3-oxobutyl phosphate from D-ribulose 5-phosphate
Step 1 of 1: 3,4-dihydroxy-2-butanone-4-phosphate synthase (EC 4.1.99.12); GTP cyclohydrolase II (EC 3.5.4.25). Genes: ribBA (E1267_06970, A0A4R4NJP9)
  D-ribulose 5-phosphate = (2S)-2-hydroxy-3-oxobutyl phosphate + formate + H(+) [RHEA:18457]
  GTP + 4 H2O = 2,5-diamino-6-hydroxy-4-(5-phosphoribosylamino)-pyrimidine + formate + 2 phosphate + 3 H(+) [RHEA:23704]

Sub-pathway: 5-amino-6-(D-ribitylamino)uracil from GTP
Step 2 of 4: diaminohydroxyphosphoribosylaminopyrimidine deaminase (EC 3.5.4.26); 5-amino-6-(5-phosphoribosylamino)uracil reductase (EC 1.1.1.193). Genes: ribD (E1267_06955, A0A4R4NJL3)
  2,5-diamino-6-hydroxy-4-(5-phosphoribosylamino)-pyrimidine + H2O + H(+) = 5-amino-6-(5-phospho-D-ribosylamino)uracil + NH4(+) [RHEA:21868]
  5-amino-6-(5-phospho-D-ribitylamino)uracil + NADP(+) = 5-amino-6-(5-phospho-D-ribosylamino)uracil + NADPH + H(+) [RHEA:17845]

Sub-pathway: riboflavin from 2-hydroxy-3-oxobutyl phosphate and 5-amino-6-(D-ribitylamino)uracil
Step 1 of 2: 6,7-dimethyl-8-ribityllumazine synthase (EC 2.5.1.78). Genes: ribH (E1267_06975, A0A4R4NQY4)
  (2S)-2-hydroxy-3-oxobutyl phosphate + 5-amino-6-(D-ribitylamino)uracil = 6,7-dimethyl-8-(1-D-ribityl)lumazine + phosphate + 2 H2O + H(+) [RHEA:26152]
